L-cysteine biosynthesis in Eisenbergiella massiliensis

Class: Amino-acid biosynthesis. Proteins placed by automatic annotation (unreviewed entries).

Sub-pathway: L-cysteine from L-serine
Step 1 of 2: serine O-acetyltransferase (EC 2.3.1.30). Genes: cysE (DXC51_13025, A0A3E3I3T0)
  L-serine + acetyl-CoA = O-acetyl-L-serine + CoA [RHEA:24560]
Step 2 of 2: cysteine synthase (EC 2.5.1.47). Genes: cysK (DXC51_20585, A0A3E3IYQ8)
  O-acetyl-L-serine + hydrogen sulfide = L-cysteine + acetate [RHEA:14829]
